Adenosylcobalamin biosynthesis in Gracilibacillus salitolerans

Class: Cofactor biosynthesis. Proteins placed by automatic annotation (unreviewed entries).

Sub-pathway: adenosylcobalamin from cob(II)yrinate a,c-diamide
Step 2 of 7: corrinoid adenosyltransferase (EC 2.5.1.17). Genes: GI584_05045 (A0A5Q2THC3)
  2 cob(II)yrinate a,c diamide + reduced [electron-transfer flavoprotein] + 2 ATP = 2 adenosylcob(III)yrinate a,c-diamide + 2 triphosphate + oxidized [electron-transfer flavoprotein] + 3 H(+) [RHEA:11528]
  2 cob(II)alamin + reduced [electron-transfer flavoprotein] + 2 ATP = 2 adenosylcob(III)alamin + 2 triphosphate + oxidized [electron-transfer flavoprotein] + 3 H(+) [RHEA:28671]
